Amino acids and related molecules in Tenacibaculum mesophilum DSM 13764
Subsystem of EMBL GEMs Tenacibaculum mesophilum DSM 13764, a genome-scale metabolic model of Tenacibaculum mesophilum DSM 13764. It holds 13 reactions and 8 genes.
The model file names no subsystems; reactions are grouped by the subsystem or pathway that their identifiers have in BiGG, VMH, KEGG or MetaCyc, so a group may be only a fragment of its pathway.

reaction | equation | compartment | EC | gene rule | PMID
Tetrahydrodipicolinate acetyltransferase | Acetyl-CoA + H2O + 2,3,4,5-Tetrahydrodipicolinate -> CoA + N Acetyl L 2 amino 6 oxopimelate | cytosol | 2.3.1.-, 2.3.1.89 | F9Y86_RS04685 | -
Acetyl L L diaminopimelate aminotransferase | L-Glutamate + N Acetyl L 2 amino 6 oxopimelate -> 2-Oxoglutarate + N6 Acetyl LL 2 6 diaminopimelate | cytosol | - | - | -
N6 acetyl LL 2 6 diaminoheptanedioate amidohydrolase | H2O + N6 Acetyl LL 2 6 diaminopimelate <-> LL-2,6-Diaminoheptanedioate + Acetate | cytosol | - | F9Y86_RS10245 | -
Arginase | L-Arginine + H2O -> Urea + L Ornithine | cytosol | 3.5.3.1 | F9Y86_RS12190 | -
Ornithine carbamoyltransferase | Carbamoyl phosphate + L Ornithine <-> L-Citrulline + H+ + Phosphate | cytosol | 2.1.3.3 | - | -
Dihydroxy acid dehydratase  2 3 dihydroxy 3 methylpentanoate | (R)-2,3-Dihydroxy-3-methylpentanoate -> H2O + R 2 Oxo 3 methylpentanoate | cytosol | - | - | -
Isoleucine dehydrogenase | H2O + L-Isoleucine + NAD+ <-> H+ + NADH + Ammonium + R 2 Oxo 3 methylpentanoate | cytosol | 1.4.1.20, 1.4.1.9 | F9Y86_RS12940 | -
Imidazole glycerol 3 phosphate synthase | L-Glutamine + 5-[(5-phospho-1-deoxyribulos-1-ylamino)methylideneamino]-1-(5-phosphoribosyl)imidazole-4-carboxamide -> 5-Amino-1-(5-Phospho-D-ribosyl)imidazole-4-carboxamide + D-erythro-1-(Imidazol-4-yl)glycerol 3-phosphate + L-Glutamate + 2 H+ | cytosol | 2.4.2.-, 4.1.3.-, 4.3.2. | hisF | -
Imidazolonepropionase | H2O + 4-Imidazolone-5-propanoate -> N-Formimidoyl-L-glutamate | cytosol | 3.5.2, 3.5.2.7 | hutI | -
Methylmalonate semialdehyde dehydrogenase  acylating | CoA + NAD+ + S Methylmalonate semialdehyde -> CO2 + NADH + Propanoyl-CoA | cytosol | - | - | -
Tryptophanase  L cysteine | L-Cysteine + H2O -> H+ + Hydrogen sulfide + Ammonium + Pyruvate | cytosol | 4.4.1.1, 4.4.1.28, 4.4.1.8 | F9Y86_RS06950 | -
L methionine S oxide reductase  trdrd | Reduced thioredoxin + L Methionine S oxide -> H2O + L-Methionine + Oxidized thioredoxin | cytosol | 1.8.4.13, 1.8.4.14 | msrA | -
L methionine S oxide reductase  H2O2 | Hydrogen peroxide + L-Methionine -> H2O + L Methionine S oxide | cytosol | - | msrA | -

Genes: F9Y86_RS10245, F9Y86_RS04685, F9Y86_RS12190, hisF, F9Y86_RS12940, hutI, msrA, F9Y86_RS06950